Pathway: Valine, leucine and isoleucine degradation - Methanosarcina mazei C16
KEGG pathway mmac00280
Organism: Methanosarcina mazei C16 (Prokaryotes > Archaea > Methanobacteriota > Methanosarcina)
Projected from a reference pathway through KEGG orthologs, so not all of it need apply to this organism.
Class: Metabolism > Amino acid metabolism

Reactions:
- L-Leucine <=> 4-Methyl-2-oxopentanoate. L-Leucine + 2-Oxoglutarate <=> 4-Methyl-2-oxopentanoate + L-Glutamate (R01090, EC 2.6.1.42). Catalysed by branched-chain amino acid aminotransferase: MSMAC_0261.
- 4-Methyl-2-oxopentanoate => 3-Methylbutanoyl-CoA. 4-Methyl-2-oxopentanoate + CoA + 2 Oxidized ferredoxin <=> 3-Methylbutanoyl-CoA + CO2 + 2 Reduced ferredoxin + H+ (R08566, EC 1.2.7.7). Catalysed by 2-oxoisovalerate ferredoxin oxidoreductase alpha subunit: MSMAC_2850; 2-oxoisovalerate ferredoxin oxidoreductase beta subunit: MSMAC_2849; 2-oxoisovalerate ferredoxin oxidoreductase delta subunit: MSMAC_2851.
- Acetyl-CoA <=> Acetoacetyl-CoA. 2 Acetyl-CoA <=> CoA + Acetoacetyl-CoA (R00238, EC 2.3.1.9). Catalysed by acetyl-CoA C-acetyltransferase: MSMAC_0454.
- Acetyl-CoA + Acetoacetyl-CoA => (S)-3-Hydroxy-3-methylglutaryl-CoA. (S)-3-Hydroxy-3-methylglutaryl-CoA + CoA <=> Acetyl-CoA + H2O + Acetoacetyl-CoA (R01978, EC 2.3.3.10). Catalysed by hydroxymethylglutaryl-CoA synthase: MSMAC_0453.
- L-Valine <=> 3-Methyl-2-oxobutanoic acid. L-Valine + 2-Oxoglutarate <=> 3-Methyl-2-oxobutanoic acid + L-Glutamate (R01214, EC 2.6.1.42). Catalysed by branched-chain amino acid aminotransferase: MSMAC_0261.
- 3-Methyl-2-oxobutanoic acid => 2-Methylpropanoyl-CoA. 3-Methyl-2-oxobutanoic acid + CoA + 2 Oxidized ferredoxin <=> 2-Methylpropanoyl-CoA + CO2 + 2 Reduced ferredoxin + H+ (R07160, EC 1.2.7.7). Catalysed by 2-oxoisovalerate ferredoxin oxidoreductase alpha subunit: MSMAC_2850; 2-oxoisovalerate ferredoxin oxidoreductase beta subunit: MSMAC_2849; 2-oxoisovalerate ferredoxin oxidoreductase delta subunit: MSMAC_2851.
- (S)-3-Methyl-2-oxopentanoic acid => (S)-2-Methylbutanoyl-CoA. (S)-3-Methyl-2-oxopentanoic acid + CoA + 2 Oxidized ferredoxin <=> (S)-2-Methylbutanoyl-CoA + CO2 + 2 Reduced ferredoxin + H+ (R08567, EC 1.2.7.7). Catalysed by 2-oxoisovalerate ferredoxin oxidoreductase alpha subunit: MSMAC_2850; 2-oxoisovalerate ferredoxin oxidoreductase beta subunit: MSMAC_2849; 2-oxoisovalerate ferredoxin oxidoreductase delta subunit: MSMAC_2851.
- L-Isoleucine <=> (S)-3-Methyl-2-oxopentanoic acid. L-Isoleucine + 2-Oxoglutarate <=> (S)-3-Methyl-2-oxopentanoic acid + L-Glutamate (R02199, EC 2.6.1.42). Catalysed by branched-chain amino acid aminotransferase: MSMAC_0261.
